# Small cell lung cancer - Piliocolobus tephrosceles (Ugandan red Colobus)
KEGG pathway pteh05222
Organism: Piliocolobus tephrosceles (Ugandan red Colobus) (Eukaryotes > Animals > Mammals > Primates)
Derived from the reference map by orthology, which does not show that the pathway is active here.
Class: Human Diseases > Cancer: specific types

Lung cancer is a leading cause of cancer death among men and women in industrialized countries. Small cell lung carcinoma (SCLC) is a highly aggressive neoplasm, which accounts for approximately 25% of all lung cancer cases. Molecular mechanisms altered in SCLC include induced expression of oncogene, MYC, and loss of tumorsuppressor genes, such as p53, PTEN, RB, and FHIT. The overexpression of MYC proteins in SCLC is largely a result of gene amplification. Such overexpression leads to more rapid proliferation and loss of terminal differentiation. Mutation or deletion of p53 or PTEN can lead to more rapid proliferation and reduced apoptosis. The retinoblastoma gene RB1 encodes a nuclear phosphoprotein that helps to regulate cell-cycle progression. The fragile histidine triad gene FHIT encodes the enzyme diadenosine triphosphate hydrolase, which is thought to have an indirect role in proapoptosis and cell-cycle control.

Interactions and regulation (reference wiring, genes placed by orthology)
  Retinoate/9-cis-Retinoic acid has lost its interaction with the complex of RXRB group (RXRB, RXRG, 111523996 [RXRA], 111534772 [RXRA]) + RARB.
  BCL2 inhibits BAX.
  TP53 has lost its interaction with CDKN1A, GADD45B/GADD45G/GADD45A, BAX, BAK1, DDB2 and POLK.
  CYCS group (CYCS, 111524229 [CYC], 111525268 [CYC], 111526887 [CYC], 111528103 [CYC], 111534452 [CYC], 111539464 [CYC], 111540111 [CYC], 111541425 [CYC], 111543337 [CYC], 111543628 [CYC], 111545049 [CYC], 111551227 [CYC], 111551298 [CYC], 111551797 [CYC], 111555014 [CYC]) has lost its interaction with CASP9.
  CASP9 has lost its interaction with CASP3/111551382 [CASP3].
  APAF1 has lost its interaction with CASP9.
  E2F1/E2F2/E2F3 dissociates from RB1.
  The complex of MAX + MYC induces expression of the complex of CDK4/CDK6 + CCND1 and CKS2/CKS1B.
  The complex of MAX + MYC inhibits ZBTB17.
  ZBTB17 induces expression of CDKN2B.
  CDKN2B inhibits the complex of CDK4/CDK6 + CCND1.
  The complex of CDK4/CDK6 + CCND1 phosphorylates RB1.
  CKS2/CKS1B activates SKP2.
  SKP2 inhibits CDKN1B.
  CDKN1B inhibits the complex of CCNE2/CCNE1 + CDK2.
  The complex of CCNE2/CCNE1 + CDK2 phosphorylates RB1.
  LAMC1 group (LAMC1, LAMB1, LAMA1, LAMA2, FN1, COL4A4, COL4A3, COL4A6, COL4A5, COL4A1, COL4A2, LAMA3, LAMA4, LAMB2, LAMB3, LAMB4, LAMC2, LAMC3, 111520480 [LAMA3_5]) activates the complex of ITGB1 + ITGA2B group (ITGA2B, ITGA2, ITGA3, ITGA6, ITGAV).
  The complex of ITGB1 + ITGA2B group activates PTK2.
  PTK2 activates PIK3CA group (PIK3CA, PIK3CB, PIK3CD, PIK3R1, PIK3R3, PIK3R2).
  PIK3CA group is linked to AKT1/AKT3/AKT2 via Phosphatidylinositol-3,4,5-trisphosphate.
  AKT1/AKT3/AKT2 activates CHUK/IKBKB by phosphorylation.
  CHUK/IKBKB phosphorylates NFKBIA.
  NFKBIA dissociates from NFKB1/RELA.
  NFKB1/RELA induces expression of CCND1, BIRC3 group (BIRC3, BIRC2, BIRC7, 111532918 [XIAP]), BCL2L1, TRAF1 group (TRAF1, TRAF2, TRAF3, TRAF6, TRAF4, TRAF5), PTGS2 and NOS2.
  PTEN has lost its interaction with Phosphatidylinositol-3,4,5-trisphosphate.

Genes
  BAX (111520083): apoptosis regulator BAX isoform X1 [K02159]
  LAMB1 (111520373): laminin subunit beta-1 [K05636]
  LAMB4 (111520401): laminin subunit beta-4 isoform X1 [K06245]
  111520480: laminin, alpha 3/5 [K06240]
  BIRC7 (111520493): baculoviral IAP repeat-containing protein 7 isoform X1 [K16061]
  APAF1 (111520510): apoptotic protease-activating factor 1 isoform X1 [K02084]
  GADD45B (111520681): growth arrest and DNA damage-inducible protein GADD45 beta [K04402]
  TRAF4 (111520789): TNF receptor-associated factor 4 [K09848]
  NOS2 (111520811): nitric oxide synthase, inducible [K13241; EC 1.14.13.39]
  PIK3CA (111521403): phosphatidylinositol 4,5-bisphosphate 3-kinase catalytic subunit alpha isoform [K00922; EC 2.7.1.153]
  TRAF6 (111521878): TNF receptor-associated factor 6 [K03175; EC 2.3.2.27]
  ITGA6 (111522158): integrin alpha-6 isoform X1 [K06485]
  CCND1 (111522272): G1/S-specific cyclin-D1 [K04503]
  RELA (111522422): transcription factor p65 isoform X1 [K04735]
  RB1 (111523077): retinoblastoma-associated protein [K06618]
  PIK3CB (111523340): phosphatidylinositol 4,5-bisphosphate 3-kinase catalytic subunit beta isoform [K00922; EC 2.7.1.153]
  111523996: photoreceptor-specific nuclear receptor-like [K08524]
  111524229: cytochrome c [K08738]
  NFKBIA (111524454): NF-kappa-B inhibitor alpha [K04734]
  111525268: cytochrome c [K08738]
  ITGA2B (111525821): integrin alpha-IIb [K06476]
  111526887: cytochrome c [K08738]
  TP53 (111527100): cellular tumor antigen p53 isoform X1 [K04451]
  CASP9 (111527287): caspase-9 isoform X1 [K04399; EC 3.4.22.62]
  ZBTB17 (111527291): zinc finger and BTB domain-containing protein 17 isoform X1 [K10500]
  COL4A4 (111527511): collagen alpha-4(IV) chain [K06237]
  COL4A3 (111527529): collagen alpha-3(IV) chain [K06237]
  CKS2 (111527969): cyclin-dependent kinases regulatory subunit 2 [K02219]
  111528103: cytochrome c [K08738]
  BCL2 (111528437): apoptosis regulator Bcl-2 isoform X1 [K02161]
  GADD45G (111528537): growth arrest and DNA damage-inducible protein GADD45 gamma [K04402]
  TRAF5 (111531090): TNF receptor-associated factor 5 isoform X1 [K09849]
  LAMB3 (111531101): laminin subunit beta-3 [K06244]
  111532918: E3 ubiquitin-protein ligase XIAP [K04725; EC 2.3.2.27]
  FHIT (111533955): bis(5'-adenosyl)-triphosphatase isoform X2 [K01522; EC 3.6.1.29]
  111534452: cytochrome c [K08738]
  111534772: retinoic acid receptor RXR-alpha [K08524]
  COL4A6 (111536655): collagen alpha-6(IV) chain-like [K06237]
  COL4A5 (111536673): collagen alpha-5(IV) chain isoform X1 [K06237]
  PTGS2 (111536921): prostaglandin G/H synthase 2 [K11987; EC 1.14.99.1]
  LAMC2 (111536949): laminin subunit gamma-2 [K06246]
  LAMC1 (111536950): laminin subunit gamma-1 [K05635]
  CDKN2B (111537212): cyclin-dependent kinase 4 inhibitor B [K04685]
  ITGA3 (111537562): integrin alpha-3 [K06482]
  TRAF3 (111538162): TNF receptor-associated factor 3 isoform X1 [K03174]
  AKT1 (111538340): RAC-alpha serine/threonine-protein kinase [K04456; EC 2.7.11.1]
  CHUK (111538794): inhibitor of nuclear factor kappa-B kinase subunit alpha isoform X1 [K04467; EC 2.7.11.10]
  RXRG (111539204): retinoic acid receptor RXR-gamma isoform X1 [K08526]
  RARB (111539463): retinoic acid receptor beta isoform X1 [K08528]
  111539464: cytochrome c [K08738]
  LAMA3 (111539764): laminin subunit alpha-3 isoform X1 [K06240]
  PIK3R1 (111539891): phosphatidylinositol 3-kinase regulatory subunit alpha isoform X1 [K02649]
  POLK (111539938): DNA polymerase kappa [K03511; EC 2.7.7.7]
  BIRC3 (111540065): baculoviral IAP repeat-containing protein 3 isoform X1 [K16060]
  BIRC2 (111540066): baculoviral IAP repeat-containing protein 2/3 [K16060]
  111540111: cytochrome c [K08738]
  GADD45A (111541101): growth arrest and DNA damage-inducible protein GADD45 alpha [K04402]
  E2F3 (111541114): transcription factor E2F3 isoform X1 [K06620]
  111541425: cytochrome c [K08738]
  ITGA2 (111541653): integrin alpha-2 isoform X1 [K06481]
  CDK4 (111541790): cyclin-dependent kinase 4 [K02089; EC 2.7.11.22]
  CDK2 (111541872): cyclin-dependent kinase 2 [K02206; EC 2.7.11.22]
  ITGAV (111542813): integrin alpha-V isoform X1 [K06487]
  RXRB (111542907): retinoic acid receptor RXR-beta isoform X1 [K08525]
  BAK1 (111542928): bcl-2 homologous antagonist/killer [K14021]
  CDKN1A (111542983): cyclin-dependent kinase inhibitor 1 [K06625]
  111543337: cytochrome c [K08738]
  111543628: cytochrome c [K08738]
  CKS1B (111543735): cyclin-dependent kinases regulatory subunit 1 [K02219]
  IKBKB (111544093): inhibitor of nuclear factor kappa-B kinase subunit beta isoform X1 [K07209; EC 2.7.11.10]
  PIK3CD (111544647): phosphatidylinositol 4,5-bisphosphate 3-kinase catalytic subunit delta isoform isoform X1 [K00922; EC 2.7.1.153]
  DDB2 (111544893): DNA damage-binding protein 2 isoform X1 [K10140]
  111545049: cytochrome c [K08738]
  AKT3 (111545216): RAC-gamma serine/threonine-protein kinase isoform X1 [K04456; EC 2.7.11.1]
  SKP2 (111545519): S-phase kinase-associated protein 2 isoform X1 [K03875]
  LAMC3 (111545964): laminin subunit gamma-3 [K06247]
  COL4A1 (111546314): collagen alpha-1(IV) chain isoform X1 [K06237]
  COL4A2 (111546316): collagen alpha-2(IV) chain [K06237]
  ITGB1 (111546659): integrin beta-1 [K05719]
  LAMA4 (111547317): laminin subunit alpha-4 [K06241]
  E2F2 (111547703): transcription factor E2F2 isoform X1 [K09389]
  NFKB1 (111547971): nuclear factor NF-kappa-B p105 subunit isoform X1 [K02580]
  BCL2L1 (111548123): bcl-2-like protein 1 isoform X1 [K04570]
  E2F1 (111548151): transcription factor E2F1 [K17454]
  FN1 (111548154): fibronectin isoform X1 [K05717]
  CASP3 (111548479): caspase-3 isoform X1 [K02187; EC 3.4.22.56]
  PIK3R3 (111548774): phosphatidylinositol 3-kinase regulatory subunit gamma [K02649]
  CCNE2 (111549709): G1/S-specific cyclin-E2 isoform X1 [K06626]
  TRAF1 (111550331): TNF receptor-associated factor 1 [K03172]
  MYC (111550563): myc proto-oncogene protein [K04377]
  111551227: cytochrome c [K08738]
  111551298: cytochrome c [K08738]
  PTEN (111551321): phosphatidylinositol 3,4,5-trisphosphate 3-phosphatase and dual-specificity protein phosphatase PTEN isoform X1 [K01110; EC 3.1.3.16, 3.1.3.48, 3.1.3.67]
  111551382: caspase-3-like isoform X1 [K02187; EC 3.4.22.56]
  111551797: cytochrome c [K08738]
  CYCS (111551867): cytochrome c [K08738]
  CDKN1B (111552085): cyclin-dependent kinase inhibitor 1B isoform X1 [K06624]
  CDK6 (111552475): cyclin-dependent kinase 6 [K02091; EC 2.7.11.22]
  TRAF2 (111553030): TNF receptor-associated factor 2 isoform X1 [K03173; EC 2.3.2.27]
  PTK2 (111553372): focal adhesion kinase 1 isoform X1 [K05725; EC 2.7.10.2]
  LAMA1 (111553579): laminin subunit alpha-1 [K05637]
  CCNE1 (111553938): G1/S-specific cyclin-E1 isoform X1 [K06626]
  AKT2 (111554120): RAC-beta serine/threonine-protein kinase isoform X1 [K04456; EC 2.7.11.1]
  PIK3R2 (111554247): phosphatidylinositol 3-kinase regulatory subunit beta [K02649]
  LAMA2 (111554928): laminin subunit alpha-2 [K05637]
  111555014: cytochrome c [K08738]
  LAMB2 (111555391): laminin subunit beta-2 [K06243]
  MAX (111555948): protein max isoform X1 [K04453]

Compounds on the reference map, across all species
Retinoate; Phosphatidylinositol-3,4,5-trisphosphate; 9-cis-Retinoic acid

Diseases
  Small cell lung cancer (H00013)

Related pathways
  Cell cycle; p53 signaling pathway; PI3K-Akt signaling pathway; Apoptosis; Focal adhesion; ECM-receptor interaction
